Organism: Moorena bouillonii PNG. Proteins placed by automatic annotation (unreviewed entries).

Sub-pathway: 1,4-dihydroxy-2-naphthoate from chorismate
Step 2 of 7: 2-succinyl-5-enolpyruvyl-6-hydroxy-3-cyclohexene-1-carboxylic-acid synthase (EC 2.2.1.9). Genes: menD (BJP37_16455, A0A1U7N351)
  isochorismate + 2-oxoglutarate + H(+) = 5-enolpyruvoyl-6-hydroxy-2-succinyl-cyclohex-3-ene-1-carboxylate + CO2 [RHEA:25593]
Step 3 of 7: 2-succinyl-6-hydroxy-2,4-cyclohexadiene-1-carboxylate synthase (EC 4.2.99.20). Genes: menH (BJP37_16450, A0A1U7N377)
  5-enolpyruvoyl-6-hydroxy-2-succinyl-cyclohex-3-ene-1-carboxylate = (1R,6R)-6-hydroxy-2-succinyl-cyclohexa-2,4-diene-1-carboxylate + pyruvate [RHEA:25597]
Step 4 of 7: o-succinylbenzoate synthase (EC 4.2.1.113). Genes: menC (BJP37_16425, A0A1U7N345)
  (1R,6R)-6-hydroxy-2-succinyl-cyclohexa-2,4-diene-1-carboxylate = 2-succinylbenzoate + H2O [RHEA:10196]
Step 6 of 7: 1,4-dihydroxy-2-naphthoyl-CoA synthase (EC 4.1.3.36). Genes: menB (BJP37_11805, A0A1U7N0Z1)
  2-succinylbenzoyl-CoA + H(+) = 1,4-dihydroxy-2-naphthoyl-CoA + H2O [RHEA:26562]
Step 7 of 7: 1,4-dihydroxy-2-naphthoyl-CoA hydrolase (EC 3.1.2.28). Genes: BJP37_17875 (A0A1U7N3S2)
  1,4-dihydroxy-2-naphthoyl-CoA + H2O = 1,4-dihydroxy-2-naphthoate + CoA + H(+) [RHEA:26309]

Pathway: 1,4-dihydroxy-2-naphthoate biosynthesis (quinol/quinone metabolism) in Moorena bouillonii PNG.
